# Protein translocation > mitochondrion > inner mitochondrion membrane TIM22 insertion system

Organism: Solanum lycopersicum
Source: MapMan bin assignment (PLAZA 5.0)

Protein translocation > mitochondrion > inner mitochondrion membrane TIM22 insertion system > component Tim22 (1):
- LOC101248641 (mitochondrial import inner membrane translocase subunit TIM22-4)

Protein translocation > mitochondrion > inner mitochondrion membrane TIM22 insertion system > component Tim8 (2):
LOC101246808 LOC101266130

Protein translocation > mitochondrion > inner mitochondrion membrane TIM22 insertion system > component Tim9 (2):
Solyc08g048070.1, LOC101255048

Protein translocation > mitochondrion > inner mitochondrion membrane TIM22 insertion system > component Tim10 (2):
Solyc06g005840.4, TIM10

Protein translocation > mitochondrion > inner mitochondrion membrane TIM22 insertion system > component Tim13 (1):
LOC101258291

Identifier: 23.2.4
Parent bin: Protein translocation > mitochondrion
Child terms with annotated genes: Protein translocation > mitochondrion > inner mitochondrion membrane TIM22 insertion system > component Tim22 (1); Protein translocation > mitochondrion > inner mitochondrion membrane TIM22 insertion system > component Tim8 (2); Protein translocation > mitochondrion > inner mitochondrion membrane TIM22 insertion system > component Tim9 (2); Protein translocation > mitochondrion > inner mitochondrion membrane TIM22 insertion system > component Tim10 (2); Protein translocation > mitochondrion > inner mitochondrion membrane TIM22 insertion system > component Tim13 (1)
